Organism: Mus musculus (translated from human by orthology)
Modification: phosphorylation
Evidence: text mining, prediction, high-throughput screens or automatic expansion of pathway diagrams; not curated as such by hand; the effect may be indirect

Proteins and sites reported downstream:
1. [this protein]: Ser2807 [REACH; PMID 32507058]; Ser2810 [REACH; PMID 32507058]; Ser2813 [REACH; PMID 26695843, 32885578]

Upstream protein: Ryr2
Protein name: Ryanodine receptor 2